Exchange and demand reactions in Dietzia massiliensis
Subsystem of 2697499.4 (emmamglass/ProbioticsAndWomensHealth), a genome-scale metabolic model of Dietzia massiliensis. It holds 49 reactions.

Boundary reactions, extracellular, both ways: Fe2+; Oxaloacetate; Mn2+; D-Fructose; L-Proline; Adenosine; L-Phenylalanine; Pyridoxol; Citrate; PAN; K+; Cytidine; BIOT; L-Valine; Phosphate; Tetrathionate; Choline; Nitrate; L-Histidine; Co2+; Riboflavin; Thiamin; Citrulline; L-Tryptophan; Mg; Cl-; Na+; L-Leucine; Ca2+; L-Methionine; H2O; H+; Nitrite; methymenaquinol 7; L-Alanine; L-Arginine; L-Asparagine; L-Aspartate; L-Cysteine; L-Glutamine; L-Glutamate; Glycine; L-Isoleucine; L-Lysine; L-Serine; L-Threonine; L-Tyrosine; D-Glucose.

Boundary reactions, cytosol, leaves the system: Biomass.